A KEGG organism pathway
Organism: Kwoniella newhampshirensis (Eukaryotes > Fungi > Basidiomycetes > Tremellomycetes)
Derived from the reference map by orthology, which does not show that the pathway is active here.

## Reactions
* CMP-2-aminoethylphosphonate => Diacylglyceryl-2-aminoethylphosphonate. CMP-2-aminoethylphosphonate + 1,2-Diacyl-sn-glycerol <=> CMP + Diacylglyceryl-2-aminoethylphosphonate (R04920, EC 2.7.8.1). Catalysed by ethanolaminephosphotransferase: IAR55_005642 (92182900).
* N-Trimethyl-2-aminoethylphosphonate => CMP-N-trimethyl-2-aminoethylphosphonate. CTP + N-Trimethyl-2-aminoethylphosphonate <=> Diphosphate + CMP-N-trimethyl-2-aminoethylphosphonate (R02590, EC 2.7.7.15). Catalysed by choline-phosphate cytidylyltransferase: IAR55_006536 (92183794).

Name of this pathway: Phosphonate and phosphinate metabolism - Kwoniella newhampshirensis
KEGG pathway kne00440
Class: Metabolism > Metabolism of other amino acids

Natural products containing carbon-phosphorous bonds, so-called C-P compounds, are derivatives of phosphonate and phosphinate with substitution of alkyl group for hydrogen of phosphorus-hydrogen bonds. C-P compounds have been found in many organisms, but only protists and bacteria, mostly Actinobacteria, have biosynthetic capacity. A common reaction in the biosynthetic pathway is C-P bond forming reaction from phosphoenolpyruvate (PEP) to phosphonopyruvate (PnPy) catalyzed by PEP phosphomutase. 2-Aminoethylphosphonate (AEP) is the most abundant C-P compound in the natural world. AEP derivatives include phosphonoprotein, phosphonoglycan, and phosphonolipid. Other known C-P compounds are bioactive substances used in medicine (antibiotics) and agriculture (herbicide) such as fosfomycin, FR-33289, rhizocticin, and bialaphos.
